RNA biosynthesis > RNA polymerase II-dependent transcription > RNA polymerase-II assembly and nuclear import > nuclear import factor (GPN3)
Spirodela polyrhiza, MapMan bin assignment (PLAZA 5.0)

Identifier: 15.3.1.5
Parent bin: RNA biosynthesis > RNA polymerase II-dependent transcription > RNA polymerase-II assembly and nuclear import

Genes assigned to this bin (1):
- Spipo4G0027100
